Nucleotide metabolism > purines > ribonucleotide (RN) anabolism > glycinamide RN synthetase (GARS)
Brachypodium distachyon, MapMan bin assignment (PLAZA 5.0)

Identifier: 6.1.1.2
Parent bin: Nucleotide metabolism > purines > ribonucleotide (RN) anabolism

Genes assigned to this bin (2):
- LOC100839999 (phosphoribosylamine--glycine ligase)
- LOC100830252 (phosphoribosylamine--glycine ligase)
